One subsystem of EMBL GEMs Beijerinckia mobilis UQM 1969, a genome-scale metabolic model of Beijerinckia mobilis UQM 1969: 9 reactions and 10 genes.
The model file names no subsystems; reactions are grouped by the subsystem or pathway that their identifiers have in BiGG, VMH, KEGG or MetaCyc, so a group may be only a fragment of its pathway.

1. Oxoglutarate dehydrogenase (dihydrolipoamide S-succinyltransferase), EC 2.3.1.61
   CoA + S Succinyldihydrolipoamide → Succinyl-CoA + Dihydrolipoamide  (cytosol)
   Genes: WP_034999519.1

2. Succinyl-CoA synthetase (ADP-forming), EC 6.2.1.5
   ATP + CoA + Succinate ⇌ ADP + Phosphate + Succinyl-CoA  (cytosol)
   Genes: WP_034999532.1 and WP_034999535.1

3. Fumarase, EC 4.2.1.2
   Fumarate + H2O ⇌ L-Malate  (cytosol)
   Genes: WP_034991797.1 or WP_034992405.1

4. Malate dehydrogenase, EC 1.1.1.37
   L-Malate + NAD+ ⇌ H+ + NADH + Oxaloacetate  (cytosol)
   Genes: WP_034990991.1 or WP_034999537.1

5. Citrate synthase, EC 2.3.3.3
   Acetyl-CoA + H2O + Oxaloacetate → Citrate + CoA + H+  (cytosol)
   Genes: WP_034995028.1

6. Aconitase, EC 4.2.1.3
   Citrate ⇌ Isocitrate  (cytosol)
   Genes: WP_034997645.1

7. Aconitase (half-reaction B, Isocitrate hydro-lyase), EC 4.2.1.3
   Cis-Aconitate + H2O ⇌ Isocitrate  (cytosol)
   Genes: WP_034997645.1

8. Isocitrate dehydrogenase (NADP), EC 1.1.1.42
   Isocitrate + NADP+ ⇌ 2-Oxoglutarate + CO2 + NADPH  (cytosol)
   Genes: WP_034990564.1

9. Aconitase (half-reaction A, Citrate hydro-lyase), EC 4.2.1.3
   Citrate ⇌ Cis-Aconitate + H2O  (cytosol)
   Genes: WP_034997645.1

Genes: WP_034997645.1, WP_034999519.1, WP_034995028.1, WP_034991797.1, WP_034992405.1, WP_034990564.1, WP_034990991.1, WP_034999537.1, WP_034999532.1, WP_034999535.1

Subsystem: Citric Acid Cycle